Ergosterol biosynthesis in Trichophyton soudanense CBS 452.61

Class: Steroid metabolism. Proteins placed by automatic annotation (unreviewed entries).

Other members. Genes: H105_02001 (A0A022Y1P2)
